A KEGG organism pathway
Organism: Crotalus tigris (Tiger rattlesnake) (Eukaryotes > Animals > Reptiles > Squamata)
Projected from a reference pathway through KEGG orthologs, so not all of it need apply to this organism.

Interactions and regulation (reference wiring, genes placed by orthology)
Key: -> activation, -| inhibition, => induced expression, =| repressed expression, --- binding, -+- dissociation, ..> indirect effect, -/- lost interaction, ... state change.
PEX1 is linked to PEX6 (relation type not given)
PEX6 is linked to PEX26 (relation type not given)
PEX7 is linked to PEX5/PEX5L (relation type not given)
PEX5/PEX5L is linked to PEX14 (relation type not given)
PEX13 is linked to PEX14 (relation type not given)

Genes
IDH1 (120312327): isocitrate dehydrogenase [NADP] cytoplasmic [K00031; EC 1.1.1.42]
IDH2 (120316438): isocitrate dehydrogenase [NADP], mitochondrial [K00031; EC 1.1.1.42]
XDH (120307240): xanthine dehydrogenase/oxidase [K00106; EC 1.17.1.4, 1.17.3.2]
ACOX1 (120301174): peroxisomal acyl-coenzyme A oxidase 1 isoform X1 [K00232; EC 1.3.3.6]
ACOX3 (120304864): peroxisomal acyl-coenzyme A oxidase 3 isoform X1 [K00232; EC 1.3.3.6]
DDO (120311552): LOW QUALITY PROTEIN: D-aspartate oxidase [K00272; EC 1.4.3.1]
DAO (120316734): D-amino-acid oxidase [K00273; EC 1.4.3.3]
PIPOX (120296958): peroxisomal sarcosine oxidase [K00306; EC 1.5.3.1, 1.5.3.7]
PAOX (120309930): peroxisomal N(1)-acetyl-spermine\/spermidine oxidase [K00308; EC 1.5.3.13]
PHYH (120314450): phytanoyl-CoA dioxygenase, peroxisomal [K00477; EC 1.14.11.18]
120305046: carnitine O-acetyltransferase-like [K00624; EC 2.3.1.7]
CRAT (120308690): carnitine O-acetyltransferase [K00624; EC 2.3.1.7]
GNPAT (120317668): dihydroxyacetone phosphate acyltransferase isoform X1 [K00649; EC 2.3.1.42]
120308320: acyl-coenzyme A amino acid N-acyltransferase 2-like isoform X1 [K00659; EC 2.3.1.65, 3.1.2.27, 3.1.2.2]
120308321: acyl-coenzyme A amino acid N-acyltransferase 1-like isoform X1 [K00659; EC 2.3.1.65, 3.1.2.27, 3.1.2.2]
120308323: acyl-coenzyme A amino acid N-acyltransferase 2-like isoform X1 [K00659; EC 2.3.1.65, 3.1.2.27, 3.1.2.2]
AGPS (120306325): alkyldihydroxyacetonephosphate synthase, peroxisomal isoform X1 [K00803; EC 2.5.1.26]
AGXT (120313924): serine--pyruvate aminotransferase [K00830; EC 2.6.1.44, 2.6.1.45, 2.6.1.51]
MVK (120316790): mevalonate kinase isoform X1 [K00869; EC 2.7.1.36]
MLYCD (120313766): malonyl-CoA decarboxylase, mitochondrial [K01578; EC 4.1.1.9]
HMGCLL1 (120297570): 3-hydroxymethyl-3-methylglutaryl-CoA lyase, cytoplasmic isoform X1 [K01640; EC 4.1.3.4]
HMGCL (120316909): hydroxymethylglutaryl-CoA lyase, mitochondrial isoform X1 [K01640; EC 4.1.3.4]
AMACR (120310544): alpha-methylacyl-CoA racemase [K01796; EC 5.1.99.4]
ACSL6 (120299774): long-chain-fatty-acid--CoA ligase 6 isoform X1 [K01897; EC 6.2.1.3]
ACSL1 (120302398): long-chain-fatty-acid--CoA ligase 1 isoform X1 [K01897; EC 6.2.1.3]
ACSL3 (120303061): long-chain-fatty-acid--CoA ligase 3 [K01897; EC 6.2.1.3]
ACSL4 (120310370): long-chain-fatty-acid--CoA ligase 4 isoform X1 [K01897; EC 6.2.1.3]
ACSL5 (120312240): long-chain-fatty-acid--CoA ligase 5 [K01897; EC 6.2.1.3]
NUDT12 (120306034): NAD-capped RNA hydrolase NUDT12 isoform X1 [K03426; EC 3.6.1.22]
NUDT13 (120319144): NAD(P)H pyrophosphatase NUDT13, mitochondrial isoform X1 [K03426; EC 3.6.1.22]
120314105: catalase-like isoform X1 [K03781; EC 1.11.1.6]
120314106: catalase-like [K03781; EC 1.11.1.6]
SOD2 (120314812): superoxide dismutase [Mn], mitochondrial isoform X1 [K04564; EC 1.15.1.1]
SOD1 (120319738): superoxide dismutase [Cu-Zn] [K04565; EC 1.15.1.1]
ABCD1 (120318458): ATP-binding cassette sub-family D member 1 [K05675; EC 7.6.2.4]
ABCD2 (120313024): ATP-binding cassette sub-family D member 2 [K05676; EC 7.6.2.4]
ABCD3 (120306472): ATP-binding cassette sub-family D member 3 isoform X1 [K05677; EC 7.6.2.4]
ABCD4 (120311787): lysosomal cobalamin transporter ABCD4 isoform X1 [K05678; EC 7.6.2.8]
CROT (120302671): peroxisomal carnitine O-octanoyltransferase isoform X1 [K05940; EC 2.3.1.137]
PEX2 (120317381): peroxisome biogenesis factor 2 [K06664; EC 2.3.2.27, 2.3.2.36]
ACAA1 (120313610): 3-ketoacyl-CoA thiolase, peroxisomal [K07513; EC 2.3.1.16]
EHHADH (120313906): peroxisomal bifunctional enzyme isoform X1 [K07514; EC 4.2.1.17, 1.1.1.35, 5.3.3.8]
PECR (120298281): peroxisomal trans-2-enoyl-CoA reductase [K07753; EC 1.3.1.38]
EPHX2 (120309116): bifunctional epoxide hydrolase 2 isoform X1 [K08726; EC 3.3.2.10, 3.1.3.76]
120314557: very long-chain acyl-CoA synthetase-like isoform X1 [K08746; EC 6.2.1.-, 6.2.1.3]
120314561: very long-chain acyl-CoA synthetase-like isoform X1 [K08746; EC 6.2.1.-, 6.2.1.3]
120314583: very long-chain acyl-CoA synthetase-like isoform X1 [K08746; EC 6.2.1.-, 6.2.1.3]
SLC27A2 (120315216): very long-chain acyl-CoA synthetase [K08746; EC 6.2.1.-, 6.2.1.3]
SCP2 (120297296): non-specific lipid-transfer protein isoform X1 [K08764; EC 2.3.1.176]
ACOX2 (120300493): peroxisomal acyl-coenzyme A oxidase 2 [K10214; EC 1.17.99.3]
120305788: dehydrogenase/reductase SDR family member 4 [K11147; EC 1.1.-.-]
PRDX5 (120317104): peroxiredoxin-5, mitochondrial isoform X1 [K11187; EC 1.11.1.24]
HAO2 (120306126): hydroxyacid oxidase 2 isoform X1 [K11517; EC 1.1.3.15]
HAO1 (120315303): hydroxyacid oxidase 1 isoform X1 [K11517; EC 1.1.3.15]
ACOT8 (120307548): acyl-coenzyme A thioesterase 8 [K11992; EC 3.1.2.27]
HACL1 (120307310): 2-hydroxyacyl-CoA lyase 1 isoform X1 [K12261; EC 4.1.2.63]
HSD17B4 (120316078): peroxisomal multifunctional enzyme type 2 [K12405; EC 1.1.1.-, 4.2.1.107, 4.2.1.119]
ECH1 (120317167): delta(3,5)-Delta(2,4)-dienoyl-CoA isomerase, mitochondrial isoform X1 [K12663; EC 5.3.3.21]
DECR2 (120310929): peroxisomal 2,4-dienoyl-CoA reductase isoform X1 [K13237; EC 1.3.1.124]
ECI2 (120307712): enoyl-CoA delta isomerase 2 [K13239; EC 5.3.3.8]
NOS2 (120307132): nitric oxide synthase, inducible isoform X1 [K13241; EC 1.14.13.39]
PMVK (120317125): phosphomevalonate kinase [K13273; EC 2.7.4.2]
PRDX1 (120310791): peroxiredoxin-1 [K13279; EC 1.11.1.24]
120306076: glutathione S-transferase kappa 1-like [K13299; EC 2.5.1.18]
120306077: glutathione S-transferase kappa 1-like [K13299; EC 2.5.1.18]
PEX16 (120315000): peroxin-16 [K13335]
PEX3 (120309517): peroxin-3 [K13336]
PEX19 (120296666): peroxin-19 [K13337]
PEX1 (120314508): peroxin-1 [K13338; EC 3.6.4.-]
PEX6 (120299558): peroxin-6 [K13339; EC 3.6.4.-]
PEX26 (120319006): peroxin-26 [K13340]
PEX7 (120298970): peroxin-7 [K13341]
PEX5 (120306121): peroxin-5 [K13342]
PEX5L (120313489): peroxin-5 [K13342]
PEX14 (120319126): peroxin-14 [K13343]
PEX13 (120309892): peroxin-13 [K13344]
PEX12 (120304249): peroxin-12 [K13345]
PEX10 (120319214): peroxisome biogenesis factor 10 [K13346; EC 2.3.2.27]
PXMP2 (120314343): peroxisomal membrane protein 2 [K13347]
120309447: mpv17-like protein 2 [K13348]
MPV17L (120315655): Mpv17-like protein [K13349]
PXMP4 (120308530): peroxisomal membrane protein 4 [K13350]
PEX11A (120315245): peroxin-11A [K13351]
PEX11B (120314907): peroxin-11B [K13352]
PEX11G (120305987): peroxin-11C [K13353]
SLC25A17 (120304677): solute carrier family 25 (peroxisomal adenine nucleotide transporter), member 17 [K13354]
NUDT19 (120300955): nucleoside diphosphate-linked moiety X motif 19 [K13355; EC 3.6.1.77]
FAR1 (120306696): fatty acyl-CoA reductase 1 isoform X1 [K13356; EC 1.2.1.84]
FAR2 (120313051): fatty acyl-CoA reductase 2 [K13356; EC 1.2.1.84]
120319576: LOW QUALITY PROTEIN: fatty acyl-CoA reductase 1-like [K13356; EC 1.2.1.84]
120319579: fatty acyl-CoA reductase 1-like isoform X1 [K13356; EC 1.2.1.84]
NUDT7 (120300980): peroxisomal coenzyme A diphosphatase NUDT7 [K17879; EC 3.6.1.77]

The pathway described above: Peroxisome - Crotalus tigris (Tiger rattlesnake)
KEGG pathway ctig04146
Class: Cellular Processes > Transport and catabolism
